Flp/Tad pili in Actinosynnema mirum DSM 43827

Genome GCF_000023245.1 (Actinomycetota); 4 of 12 orthologous groups present.

- CpaB, Flp/Tad pilus assembly protein CpaB/RcpC (COG3745): AMIR_RS03130 (WP_012783250.1, 191 aa)
- CpaE, Flp/Tad pilus assembly ATPase CpaE/TadZ, contains N-terminal REC/TadZ_N domain (COG4963): AMIR_RS01410 (WP_240438785.1, 353 aa)
- CpaF, Flp/Tad pilus assembly ATPase CpaF/TadA (COG4962): AMIR_RS01415 (WP_012782908.1, 372 aa)
- TadB, Flp/Tad pilus assembly platform protein TadB (COG4965): AMIR_RS01420 (WP_012782909.1, 251 aa)
Not found in this genome: CpaA (COG4960), CpaC (COG4964), Flp (COG3847), RcpB (COG6008), TadC (COG2064), TadD (COG5010), TadE (COG4961), TadF (COG6007)
